Pyrimidine synthesis in Paeniclostridium sordellii MGYG HGUT 00157
Subsystem of AGORA2 Paeniclostridium sordellii MGYG HGUT 00157, a genome-scale metabolic model of Paeniclostridium sordellii MGYG HGUT 00157, version 2.01. It holds 22 reactions and 16 genes.
Reactions are grouped by the subsystem they have in other AGORA2 strains.

1. Carbamoyl-Phosphate Synthase (Glutamine-Hydrolysing), EC 6.3.5.5
   2 ATP + L-glutamine + H2O + Bicarbonate => 2 ADP + Carbamoyl phosphate + L-glutamate + 2 H+ + phosphate  (cytoplasm)
   Genes: Paeniclostridium_sordellii_MGYG_HGUT_00157__.RAST.CDS.693 and Paeniclostridium_sordellii_MGYG_HGUT_00157__.RAST.CDS.694

2. aspartate carbamoyltransferase, EC 2.1.3.2
   L-aspartate + Carbamoyl phosphate => N-Carbamoyl-L-aspartate + H+ + phosphate  (cytoplasm)
   Genes: Paeniclostridium_sordellii_MGYG_HGUT_00157__.RAST.CDS.589

3. Dihydroorotase, EC 3.5.2.3
   (S)-dihydroorotate + H2O <=> N-Carbamoyl-L-aspartate + H+  (cytoplasm)
   Genes: Paeniclostridium_sordellii_MGYG_HGUT_00157__.RAST.CDS.590

4. dihydoorotic acid dehydrogenase (quinone8), EC 1.3.5.2
   (S)-dihydroorotate + Ubiquinone-8 => Orotate + Ubiquinol-8  (cytoplasm)
   Genes: Paeniclostridium_sordellii_MGYG_HGUT_00157__.RAST.CDS.591 and Paeniclostridium_sordellii_MGYG_HGUT_00157__.RAST.CDS.592

5. Orotidine-5-phosphate pyrophosphate phosphoribosyltransferase, EC 2.4.2.10
   Orotate + 5-Phospho-alpha-D-ribose 1-diphosphate => Orotidine 5-phosphate + Diphosphate  (cytoplasm)
   Genes: Paeniclostridium_sordellii_MGYG_HGUT_00157__.RAST.CDS.593

6. Orotidine-5-Phosphate Decarboxylase, EC 4.1.1.23
   H+ + Orotidine 5-phosphate => CO2 + UMP  (cytoplasm)
   Genes: Paeniclostridium_sordellii_MGYG_HGUT_00157__.RAST.CDS.695

7. dihydroorotic acid (menaquinone-8), EC 1.3.5.2
   (S)-dihydroorotate + Menaquinone 8 => Menaquinol 8 + Orotate  (cytoplasm)
   Genes: Paeniclostridium_sordellii_MGYG_HGUT_00157__.RAST.CDS.592 and Paeniclostridium_sordellii_MGYG_HGUT_00157__.RAST.CDS.591

8. Uridine Kinase (ATP:Uridine), EC 2.7.1.213, 2.7.1.48
   ATP + Uridine => ADP + H+ + UMP  (cytoplasm)
   Genes: Paeniclostridium_sordellii_MGYG_HGUT_00157__.RAST.CDS.5 or Paeniclostridium_sordellii_MGYG_HGUT_00157__.RAST.CDS.447

9. cytidine kinase (dCTP:Cytidine), EC 2.7.1.48
   Cytidine + dCTP => CMP + dCDP + H+  (cytoplasm)
   Genes: Paeniclostridium_sordellii_MGYG_HGUT_00157__.RAST.CDS.5

10. cytidine kinase (dUTP:Cytidine), EC 2.7.1.48
   Cytidine + dUTP => CMP + dUDP + H+  (cytoplasm)
   Genes: Paeniclostridium_sordellii_MGYG_HGUT_00157__.RAST.CDS.5

11. cytidine kinase (dATP:Cytidine), EC 2.7.1.48
   Cytidine + dATP => CMP + dADP + H+  (cytoplasm)
   Genes: Paeniclostridium_sordellii_MGYG_HGUT_00157__.RAST.CDS.5

12. cytidine kinase (dGTP:Cytidine), EC 2.7.1.48
   Cytidine + dGTP => CMP + dGDP + H+  (cytoplasm)
   Genes: Paeniclostridium_sordellii_MGYG_HGUT_00157__.RAST.CDS.5

13. cytidine kinase (dTTP:Cytidine), EC 2.7.1.48
   Cytidine + dTTP => CMP + dTDP + H+  (cytoplasm)
   Genes: Paeniclostridium_sordellii_MGYG_HGUT_00157__.RAST.CDS.5

14. uridine kinase (GTP:Uridine), EC 2.7.1.48
   GTP + Uridine => GDP + H+ + UMP  (cytoplasm)
   Genes: Paeniclostridium_sordellii_MGYG_HGUT_00157__.RAST.CDS.5 or Paeniclostridium_sordellii_MGYG_HGUT_00157__.RAST.CDS.447

15. uridine kinase (ITP:Uridine), EC 2.7.1.48
   ITP(3-) + Uridine => H+ + IDP(3-) + UMP  (cytoplasm)
   Genes: Paeniclostridium_sordellii_MGYG_HGUT_00157__.RAST.CDS.5 or Paeniclostridium_sordellii_MGYG_HGUT_00157__.RAST.CDS.447

16. uridine kinase (UTP:Uridine), EC 2.7.1.48
   Uridine + UTP => H+ + UDP + UMP  (cytoplasm)
   Genes: Paeniclostridium_sordellii_MGYG_HGUT_00157__.RAST.CDS.5

17. uridine kinase (dCTP:Uridine), EC 2.7.1.48
   dCTP + Uridine => dCDP + H+ + UMP  (cytoplasm)
   Genes: Paeniclostridium_sordellii_MGYG_HGUT_00157__.RAST.CDS.5

18. uridine kinase (dUTP:Uridine), EC 2.7.1.48
   dUTP + Uridine => dUDP + H+ + UMP  (cytoplasm)
   Genes: Paeniclostridium_sordellii_MGYG_HGUT_00157__.RAST.CDS.5

19. uridine kinase (dATP:Uridine), EC 2.7.1.48
   dATP + Uridine => dADP + H+ + UMP  (cytoplasm)
   Genes: Paeniclostridium_sordellii_MGYG_HGUT_00157__.RAST.CDS.5

20. uridine kinase (dGTP:Uridine), EC 2.7.1.48
   dGTP + Uridine => dGDP + H+ + UMP  (cytoplasm)
   Genes: Paeniclostridium_sordellii_MGYG_HGUT_00157__.RAST.CDS.5

21. uridine kinase (dTTP:Uridine), EC 2.7.1.48
   dTTP + Uridine => dTDP + H+ + UMP  (cytoplasm)
   Genes: Paeniclostridium_sordellii_MGYG_HGUT_00157__.RAST.CDS.5

22. yUMP synthetase, EC 4.2.1.70
   alpha-D-Ribose 5-phosphate + uracil <=> H2O + Pseudouridine 5-phosphate  (cytoplasm)
   Genes: (Paeniclostridium_sordellii_MGYG_HGUT_00157__.RAST.CDS.351 and (Paeniclostridium_sordellii_MGYG_HGUT_00157__.RAST.CDS.1830 or Paeniclostridium_sordellii_MGYG_HGUT_00157__.RAST.CDS.1128)) or (unknown gene and Paeniclostridium_sordellii_MGYG_HGUT_00157__.RAST.CDS.1146 and Paeniclostridium_sordellii_MGYG_HGUT_00157__.RAST.CDS.83 and Paeniclostridium_sordellii_MGYG_HGUT_00157__.RAST.CDS.2986 and unknown genes

Genes: Paeniclostridium_sordellii_MGYG_HGUT_00157__.RAST.CDS.589, Paeniclostridium_sordellii_MGYG_HGUT_00157__.RAST.CDS.693, Paeniclostridium_sordellii_MGYG_HGUT_00157__.RAST.CDS.694, Paeniclostridium_sordellii_MGYG_HGUT_00157__.RAST.CDS.591, Paeniclostridium_sordellii_MGYG_HGUT_00157__.RAST.CDS.592, Paeniclostridium_sordellii_MGYG_HGUT_00157__.RAST.CDS.590, Paeniclostridium_sordellii_MGYG_HGUT_00157__.RAST.CDS.695, Paeniclostridium_sordellii_MGYG_HGUT_00157__.RAST.CDS.593, Paeniclostridium_sordellii_MGYG_HGUT_00157__.RAST.CDS.5, Paeniclostridium_sordellii_MGYG_HGUT_00157__.RAST.CDS.447, Paeniclostridium_sordellii_MGYG_HGUT_00157__.RAST.CDS.351, Paeniclostridium_sordellii_MGYG_HGUT_00157__.RAST.CDS.1830, Paeniclostridium_sordellii_MGYG_HGUT_00157__.RAST.CDS.1128, Paeniclostridium_sordellii_MGYG_HGUT_00157__.RAST.CDS.1146, Paeniclostridium_sordellii_MGYG_HGUT_00157__.RAST.CDS.83, Paeniclostridium_sordellii_MGYG_HGUT_00157__.RAST.CDS.2986